EMBL GEMs Methylacidiphilum kamchatkense Kam1: Energy Metabolism
Organism: Methylacidiphilum kamchatkense Kam1
6 reactions and 7 genes.
The model file names no subsystems; reactions are grouped by the subsystem or pathway that their identifiers have in BiGG, VMH, KEGG or MetaCyc, so a group may be only a fragment of its pathway.

1. Quinon:iron(III) oxidoreductase (FERIRDe)
   2 Fe3+ [extracellular space] + Ubiquinol [cytosol] → 2 Fe2+ [extracellular space] + 2 H+ [extracellular space] + Ubiquinone [cytosol]

2. NAD:FAD oxidoreductase (NADFADOR)
   Flavin adenine dinucleotide reduced + 2 Nicotinamide adenine dinucleotide + Ferredoxin (reduced form 4:2) ⇌ Flavin adenine dinucleotide oxidized + 2 Nicotinamide adenine dinucleotide - reduced + Ferredoxin (oxidized form 4:2)  (cytosol)
   Genes: WP_039721309.1 and WP_039721310.1

3. NADH dehydrogenase (NADHDH)
   3 H+ [cytosol] + Nicotinamide adenine dinucleotide - reduced [cytosol] + Ubiquinone [cytosol] → Nicotinamide adenine dinucleotide [cytosol] + 2 H+ [extracellular space] + Ubiquinol [cytosol]
   Genes: WP_039720890.1

4. Cytochrome b Cytochrome c electron transfer (CYTBCYTC)
   Ferrocytochrome c C42H53FeN8O6S2 + Ferricytochrome c ⇌ Ferricytochrome b + Ferrocytochrome C  (cytosol)
   Genes: WP_039721894.1

5. Cytochrome b Menaquinone oxidoreductase (CYTBMQOR2pp)
   Menaquinol 8 [cytosol] + 2 Ferricytochrome b [cytosol] → Menaquinone 8 [cytosol] + 2 H+ [periplasm] + 2 Ferrocytochrome c C42H53FeN8O6S2 [cytosol]

6. Hydrogenase (menaquinone8: 2 protons) (HYD2)
   2 H+ [cytosol] + H2 [cytosol] + Menaquinone 8 [cytosol] → Menaquinol 8 [cytosol] + 2 H+ [extracellular space]
   Genes: WP_039720702.1 and WP_039720818.1 and WP_039720819.1

Genes: WP_039721894.1, WP_039720702.1, WP_039720818.1, WP_039720819.1, WP_039721309.1, WP_039721310.1, WP_039720890.1